Target: Anln
Organism: Mus musculus (translated from human by orthology)
Evidence: text mining, prediction, high-throughput screens or automatic expansion of pathway diagrams; not curated as such by hand
Identifier: Q8K298
Protein name: Anillin

Text-mined or predicted regulation:
1. Cdk1 (Cyclin-dependent kinase 1) acts on Anln [NetworKIN; PMID 17570479]
2. Gsk3b (Glycogen synthase kinase-3 beta) acts on Anln [NetworKIN; PMID 17570479]
3. Mapk14 (Mitogen-activated protein kinase 14) acts on Anln [NetworKIN; PMID 17570479]
4. Prkca acts on Anln [NetworKIN; PMID 17570479]
5. Prkdc (DNA-dependent protein kinase catalytic subunit) acts on Anln [NetworKIN; PMID 17570479]
6. Transcription factors without a cited paper, each regulates transcription of Anln: Cebpb, Usf1 [ENCODE-proximal]; Ctcf, Egr1, Ets1, Fos, Foxa1, Gata2, Gata3, Hnf4a, Tal1, Tfap2c [PAZAR, DoRothEA confidence D]; Foxm1 [ARACNe-GTEx, ReMap, DoRothEA confidence C]; Glyr1, Hmbox1, Irf2, Tgif2 [ReMap, DoRothEA confidence D]; Mitf [HOCOMOCO, PAZAR, DoRothEA confidence C]
7. Phosphorylation at Ser318 by Mapk14 [KEA; PMID 17570479]